# Vesicle trafficking > post-Golgi trafficking > coat protein recruiting > ARF-GTPase guanyl-nucleotide exchange > ARF-GEF factor (BIG)

Organism: Cardamine hirsuta
Source: MapMan bin assignment (PLAZA 5.0)

Genes assigned to this bin (5):
- CARHR293970
- CARHR000390
- CARHR243700
- CARHR171250
- CARHR153370

Identifier: 22.3.2.2.2
Parent bin: Vesicle trafficking > post-Golgi trafficking > coat protein recruiting > ARF-GTPase guanyl-nucleotide exchange
